neoxanthin biosynthesis

Organism: Rosa multiflora
Source: RmultifloraCyc enzyme list, placed on PMN pathways by enzyme name (computationally predicted pathway/genome database)

Identifier: PWY-6809
Pathway class: C40 Carotenoid Biosynthesis
Linked pathways: violaxanthin -> violaxanthin, antheraxanthin and zeaxanthin interconversion
Expected taxonomic range: Viridiplantae
References: PMID 11029576, 11094161

Summary (from the reference record of this pathway):
Neoxanthin is an allenic xanthophyll recognized as the last product of carotenoid synthesis in green plants [PMID 11029576]. Neoxanthin is believed to play two key roles: i) it is a part of the light-harvesting complex (LHC) ii) it is a precursor to the plant growth hormone abscisic acid (ABA) [PMID 11094161]. Loss of neoxanthin in parasitic plants like Cuscuta, and its impact on LHC, is under investigations [PMID 14610095]. Neoxanthin synthase catalyzes the conversion of the di-epoxidated precursor violaxanthin into trans-neoxanthin. The enzyme has been isolated from Solanum tuberosum (potato) and Solanum lycopersicum (tomato)" [PMID 11029576].

Reaction steps:
1. violaxanthin => trans-neoxanthin (EC 5.3.99.9; RXN1F-155)
   enzyme: neoxanthin synthase, encoded by RMU_SC0003652.1_G000001, RMU_SC0005065.1_G000015
2. trans-neoxanthin => 9'-cis-neoxanthin (EC 5.2.1; RXN-8074)
   no enzyme is linked to this step in the database

Genes (2): RMU_SC0003652.1_G000001, RMU_SC0005065.1_G000015
